Organism: Lupinus albus
Source: MapMan bin assignment (PLAZA 5.0)

Genes assigned to this bin (2):
- Lalb_Chr19g0124221
- Lalb_Chr01g0023301

MapMan bin: Vesicle trafficking > post-Golgi trafficking > vesicle tethering > HOPS/CORVET tethering complexes > component VPS11
Identifier: 22.3.4.9.1
Parent bin: Vesicle trafficking > post-Golgi trafficking > vesicle tethering > HOPS/CORVET tethering complexes
